A KEGG organism pathway
Organism: Pyrofollis japonicus (Prokaryotes > Archaea > Thermoproteota > Pyrofollis)
Projected from a reference pathway through KEGG orthologs, so not all of it need apply to this organism.

Reaction sequence 1 (genes listed for only part of it):
Step 1: Sulfate <=> Adenylyl sulfate. ATP + Sulfate <=> Diphosphate + Adenylyl sulfate (R00529, EC 2.7.7.4). Catalysed by sulfate adenylyltransferase: sat (PYJP_16910).
Step 2: Adenylyl sulfate => 3'-Phosphoadenylyl sulfate. ATP + Adenylyl sulfate <=> ADP + 3'-Phosphoadenylyl sulfate (R00509, EC 2.7.1.25). Catalysed by adenylylsulfate kinase: cysC (PYJP_16970).
Step 3: 3'-Phosphoadenylyl sulfate => Sulfite. Thioredoxin + 3'-Phosphoadenylyl sulfate <=> Thioredoxin disulfide + Sulfite + Adenosine 3',5'-bisphosphate (R02021, EC 1.8.4.8). Catalysed by phosphoadenosine phosphosulfate reductase: PYJP_05610.
Step 4: Sulfite <=> Hydrogen sulfide. Reaction R00858 or R00859. No gene is listed for this step.

Further reactions:
  O-Acetyl-L-serine + Hydrogen sulfide => L-Cysteine. O-Acetyl-L-serine + Hydrogen sulfide <=> L-Cysteine + Acetate (R00897, EC 2.5.1.47). Catalysed by cysteine synthase: cysK (PYJP_15860).
  Sulfur => Hydrogen sulfide. Sulfur + Reduced acceptor <=> Hydrogen sulfide + Acceptor (R03533). Catalysed by sulfur reductase membrane anchor: nrfD_3 (PYJP_19910).
  O-Succinyl-L-homoserine + Hydrogen sulfide => Succinate + L-Homocysteine. O-Succinyl-L-homoserine + Hydrogen sulfide <=> L-Homocysteine + Succinate (R01288, EC 2.5.1.48). Catalysed by cystathionine gamma-synthase: PYJP_17710.
  Hydrogen sulfide => Polysulfide. n Hydrogen sulfide + n Quinone <=> Polysulfide + n Hydroquinone (R10152, EC 1.8.5.4). Catalysed by sulfide:quinone oxidoreductase: PYJP_02280, PYJP_16610.

Other genes on the map:
  PYJP_00420: hypothetical protein [K15552]
  PYJP_00430: hypothetical protein [K15553]
  PYJP_08450: hypothetical protein [K15553]
  PYJP_08430: ABC transporter ATP-binding protein [K15555; EC 7.6.2.14]

Name of this pathway: Sulfur metabolism - Pyrofollis japonicus
KEGG pathway pare00920
Class: Metabolism > Energy metabolism

Modules complete in this genome:
  Sulfur reduction, sulfur => sulfide (M00986)
